CTP biosynthesis via de novo pathway in Mycobacterium cookii

Class: Pyrimidine metabolism. Proteins placed by automatic annotation (unreviewed entries).

Sub-pathway: UDP from UMP (UMPK route)
Step 1 of 1: UMP kinase (EC 2.7.4.22). Genes: pyrH (MCOO_00620, A0A7I7KQC3)
  UMP + ATP = UDP + ADP [RHEA:24400]

Sub-pathway: CTP from UDP
Step 2 of 2: CTP synthase (glutamine hydrolyzing) (EC 6.3.4.2). Genes: pyrG (MCOO_07070, A0A7I7KTL0)
  UTP + L-glutamine + ATP + H2O = CTP + L-glutamate + ADP + phosphate + 2 H(+) [RHEA:26426]
  UTP + NH4(+) + ATP = CTP + ADP + phosphate + 2 H(+) [RHEA:16597]
  L-glutamine + H2O = L-glutamate + NH4(+) [RHEA:15889]
